Transport, Outer Membrane in Mucilaginibacter mallensis MP1X4
Subsystem of EMBL GEMs Mucilaginibacter mallensis MP1X4, a genome-scale metabolic model of Mucilaginibacter mallensis MP1X4. It holds 26 reactions and 9 genes.
The model file names no subsystems; reactions are grouped by the subsystem or pathway that their identifiers have in BiGG, VMH, KEGG or MetaCyc, so a group may be only a fragment of its pathway.

1. Arsenate transporter (extracellular to periplasm) (ASO4tex)
   Arsenate [extracellular space] <=> Arsenate [periplasm]
   Genes: WP_091369521.1 or WP_091374310.1

2. Butanol transport via diffusion (extracellular to periplasm) (BTOHtex)
   Butanol [extracellular space] <=> Butanol [periplasm]
   Genes: WP_091369521.1 or WP_091374310.1

3. Benzoate transport via diffusion (extracellular to periplasm) (BZtex)
   Benzoate [extracellular space] <=> Benzoate [periplasm]
   Genes: WP_091369521.1 or WP_091374310.1

4. CHOLS LPAREN ex RPAREN (CHOLS_ex)
   Choline sulfate [extracellular space] <=> Choline sulfate [periplasm]
   Genes: WP_091367694.1

5. Deoxyadenosine transport via diffusion (extracellular to periplasm) (DADNtex)
   Deoxyadenosine [extracellular space] <=> Deoxyadenosine [periplasm]

6. Deoxycytidine transport via diffusion (extracellular to periplasm) (DCYTtex)
   Deoxycytidine [extracellular space] <=> Deoxycytidine [periplasm]

7. Fatty acid (dodecanoate) transport via facilitated irreversible diffusion (extracellular to periplasm) (DDCAtexi)
   Dodecanoate (n-C12:0) [extracellular space] => Dodecanoate (n-C12:0) [periplasm]
   Genes: WP_091367508.1

8. Deoxyuridine transport via diffusion (extracellular to periplasm) (DURItex)
   Deoxyuridine [extracellular space] <=> Deoxyuridine [periplasm]

9. Fe-enterobactin transport via ton system (extracellular) (FEENTERtonex)
   Fe-enterobactin [extracellular space] + H+ [periplasm] => H+ [cytosol] + Fe-enterobactin [periplasm]

10. Guanine transport via diffusion (extracellular to periplasm) (GUAtex)
   Guanine [extracellular space] <=> Guanine [periplasm]
   Genes: WP_091369521.1 or WP_091374310.1

11. Hexadecanoate transport via facilitated irreversible diffusion (extracellular to periplasm) (HDCAtexi)
   Hexadecanoate (n-C16:0) [extracellular space] => Hexadecanoate (n-C16:0) [periplasm]
   Genes: WP_091367508.1

12. Hexadecenoate transport via facilitated irreversible diffusion (extracellular to periplasm) (HDCEAtexi)
   Hexadecenoate (n-C16:1) [extracellular space] => Hexadecenoate (n-C16:1) [periplasm]
   Genes: WP_091367508.1

13. 4-hydroxyphenylacetate transport via diffusion (extracellular to periplasm) (HPAtex)
   4-Hydroxyphenylacetate [extracellular space] <=> 4-Hydroxyphenylacetate [periplasm]
   Genes: WP_091377662.1

14. KDO(2)-lipid IV A transport via vector (periplasm to extracellular) (K2L4Atex)
   KDO(2)-lipid IV(A) [periplasm] => KDO(2)-lipid IV(A) [extracellular space]

15. Octadecanoate transport via facilitated irreversible diffusion (extracellular to periplasm) (OCDCAtexi)
   Octadecanoate (n-C18:0) [extracellular space] => Octadecanoate (n-C18:0) [periplasm]
   Genes: WP_091367508.1

16. Octadecenoate (n-C18:1) transport via facilitated irreversible diffusion (extracellular to periplasm) (OCDCEAtexi)
   Octadecenoate (n-C18:1) [extracellular space] => Octadecenoate (n-C18:1) [periplasm]
   Genes: WP_091367508.1

17. Oxalate:Formate antiporter (extracellular to periplasm) (OXFOtex)
   Oxalate [extracellular space] <=> Oxalate [periplasm]
   Genes: WP_091369521.1 or WP_091374310.1

18. Protoheme transport irreversible out via diffusion (periplasm to extracellular) (PHEMEtiex)
   Protoheme [periplasm] => Protoheme [extracellular space]

19. Salmochelin S4 Fe III transport via ton system extracellular (SALCHS4FEtonex)
   H+ [periplasm] + Salmochelin-S4-Fe-III [extracellular space] => H+ [cytosol] + Salmochelin-S4-Fe-III [periplasm]

20. Toluene  outer membrane porin transport (TOLtex)
   Toluene [extracellular space] <=> Toluene [periplasm]
   Genes: WP_091369521.1 or WP_091374310.1

21. Tetradecanoate transport via facilitated irreversible diffusion (extracellular to periplasm) (TTDCAtexi)
   Tetradecanoate (n-C14:0) [extracellular space] => Tetradecanoate (n-C14:0) [periplasm]
   Genes: WP_091367508.1

22. Tetradecenoate transport via facilitated irreversible diffusion (extracellular to periplasm) (TTDCEAtexi)
   Tetradecenoate (n-C14:1) [extracellular space] => Tetradecenoate (n-C14:1) [periplasm]
   Genes: WP_091367508.1

23. Novobiocin transport via diffusion (extracellular to periplasm) (NOVBCNtex)
   Novobiocin [extracellular space] <=> Novobiocin [periplasm]
   Genes: none (spontaneous)

24. Novobiocin transport via TolC system (NOVBCNtpp)
   H+ [periplasm] + Novobiocin [periplasm] => H+ [cytosol] + Novobiocin [extracellular space]
   Genes: (WP_091371317.1 and WP_091374426.1 and WP_091380159.1) or (WP_091373007.1 and WP_091374426.1 and WP_091380159.1)

25. Rifampin transport via diffusion (extracellular to periplasm) (RFAMPtex)
   Rifampin [extracellular space] <=> Rifampin [periplasm]
   Genes: none (spontaneous)

26. Rifampin transport via TolC system (RFAMPtpp)
   H+ [periplasm] + Rifampin [periplasm] => H+ [cytosol] + Rifampin [extracellular space]
   Genes: (WP_091371317.1 and WP_091374426.1 and WP_091380159.1) or (WP_091373007.1 and WP_091374426.1 and WP_091380159.1)